O-Antigen nucleotide sugar biosynthesis - Photobacterium sp. CCB-ST2H9
KEGG pathway phot00541
Organism: Photobacterium sp. CCB-ST2H9 (Prokaryotes > Bacteria > other Gammaproteobacteria > Photobacterium)
The steps and any description are KEGG's general ones. This genome's genes are matched to them by orthology.
Only part of this genome's gene assignments is listed here.
Class: Metabolism > Glycan biosynthesis and metabolism

ADP-LDmanHep biosynthesis, sedoheptulose-7P => ADP-LDmanHep (module M00064, complete in this genome)
(1) Sedoheptulose 7-phosphate <=> D-glycero-beta-D-manno-Heptose 7-phosphate (R05645, EC 5.3.1.28). Catalysed by D-sedoheptulose 7-phosphate isomerase: lpcA (L4174_003445).
(2) D-glycero-beta-D-manno-Heptose 7-phosphate => D-glycero-beta-D-manno-Heptose 1,7-bisphosphate. ATP + D-glycero-beta-D-manno-Heptose 7-phosphate <=> ADP + D-glycero-beta-D-manno-Heptose 1,7-bisphosphate (R05646, EC 2.7.1.167). Catalysed by D-beta-D-heptose 7-phosphate kinase / D-beta-D-heptose 1-phosphate adenosyltransferase: hldE (L4174_013930).
(3) D-glycero-beta-D-manno-Heptose 1,7-bisphosphate => D-glycero-beta-D-manno-Heptose 1-phosphate. D-glycero-beta-D-manno-Heptose 1,7-bisphosphate + H2O <=> D-glycero-beta-D-manno-Heptose 1-phosphate + Orthophosphate (R05647, EC 3.1.3.82). Catalysed by D-glycero-D-manno-heptose 1,7-bisphosphate phosphatase: gmhB (L4174_003335).
(4) D-glycero-beta-D-manno-Heptose 1-phosphate => ADP-D-glycero-beta-D-manno-heptose. ATP + D-glycero-beta-D-manno-Heptose 1-phosphate <=> Diphosphate + ADP-D-glycero-beta-D-manno-heptose (R05644, EC 2.7.7.70). Catalysed by D-beta-D-heptose 7-phosphate kinase / D-beta-D-heptose 1-phosphate adenosyltransferase: hldE.
(5) ADP-D-glycero-beta-D-manno-heptose <=> ADP-L-glycero-beta-D-manno-heptose (R05176, EC 5.1.3.20). Catalysed by ADP-L-glycero-D-manno-heptose 6-epimerase: rfaD (L4174_000985).

CMP-KDO biosynthesis, ribulose-5P => CMP-KDO (module M00063, complete in this genome)
(1) D-Ribulose 5-phosphate <=> D-Arabinose 5-phosphate. Reaction R01530.
(2) D-Arabinose 5-phosphate => 3-Deoxy-D-manno-octulosonate 8-phosphate. 3-Deoxy-D-manno-octulosonate 8-phosphate + Orthophosphate <=> Phosphoenolpyruvate + D-Arabinose 5-phosphate + H2O (R03254, EC 2.5.1.55). Catalysed by 2-dehydro-3-deoxyphosphooctonate aldolase (KDO 8-P synthase): kdsA (L4174_003785).
(3) 3-Deoxy-D-manno-octulosonate 8-phosphate => 3-Deoxy-D-manno-octulosonate. 3-Deoxy-D-manno-octulosonate 8-phosphate + H2O <=> 3-Deoxy-D-manno-octulosonate + Orthophosphate (R03350, EC 3.1.3.45). Catalysed by 3-deoxy-D-manno-octulosonate 8-phosphate phosphatase (KDO 8-P phosphatase): kdsC (L4174_001845).
(4) 3-Deoxy-D-manno-octulosonate => CMP-3-deoxy-D-manno-octulosonate. CTP + 3-Deoxy-D-manno-octulosonate <=> Diphosphate + CMP-3-deoxy-D-manno-octulosonate (R03351, EC 2.7.7.38). Catalysed by 3-deoxy-manno-octulosonate cytidylyltransferase (CMP-KDO synthetase): kdsB (L4174_010060).

dTDP-L-Rha biosynthesis, Glc-1P => dTDP-L-Rha (module M00793, partly present)
(1) D-Glucose 1-phosphate => dTDP-glucose. dTTP + D-Glucose 1-phosphate <=> Diphosphate + dTDP-glucose (R02328, EC 2.7.7.24). Catalysed by glucose-1-phosphate thymidylyltransferase: rfbA (L4174_012110).
(2) dTDP-glucose => dTDP-4-oxo-6-deoxy-D-glucose. dTDP-glucose <=> dTDP-4-oxo-6-deoxy-D-glucose + H2O (R06513, EC 4.2.1.46). Catalysed by dTDP-glucose 4,6-dehydratase: rfbB (L4174_012115).
(3) dTDP-4-oxo-6-deoxy-D-glucose => dTDP-4-dehydro-beta-L-rhamnose. Reaction R06514.
(4) dTDP-4-dehydro-beta-L-rhamnose => dTDP-L-rhamnose. Reaction R02777.

GDP-DDmanHep biosynthesis, sedoheptulose-7P => GDP-DDmanHep (module M01028, partly present)
(1) Sedoheptulose 7-phosphate <=> D-glycero-alpha-D-manno-Heptose 7-phosphate (R09769, EC 5.3.1.28). Catalysed by D-sedoheptulose 7-phosphate isomerase: lpcA.
(2) D-glycero-alpha-D-manno-Heptose 7-phosphate => D-glycero-alpha-D-manno-Heptose 1,7-bisphosphate. Reaction R09770.
(3) D-glycero-alpha-D-manno-Heptose 1,7-bisphosphate => D-glycero-alpha-D-manno-Heptose 1-phosphate. D-glycero-alpha-D-manno-Heptose 1,7-bisphosphate + H2O <=> D-glycero-alpha-D-manno-Heptose 1-phosphate + Orthophosphate (R09771, EC 3.1.3.83). Catalysed by D-glycero-D-manno-heptose 1,7-bisphosphate phosphatase: gmhB.
(4) D-glycero-alpha-D-manno-Heptose 1-phosphate => GDP-D-glycero-alpha-D-manno-heptose. Reaction R09772.

Further reactions
D-Glucose 1-phosphate <=> UDP-glucose. UTP + D-Glucose 1-phosphate <=> Diphosphate + UDP-glucose (R00289, EC 2.7.7.9). Catalysed by UTP--glucose-1-phosphate uridylyltransferase: galU (L4174_011930), galU (L4174_012050).
N-Acetyl-alpha-D-glucosamine 1-phosphate => UDP-N-acetyl-alpha-D-glucosamine. UTP + N-Acetyl-alpha-D-glucosamine 1-phosphate <=> Diphosphate + UDP-N-acetyl-alpha-D-glucosamine (R00416, EC 2.7.7.23). Catalysed by bifunctional UDP-N-acetylglucosamine pyrophosphorylase / glucosamine-1-phosphate N-acetyltransferase: glmU (L4174_016400).

Modules complete in this genome
CMP-KDO biosynthesis, ribulose-5P => CMP-KDO (M00063)
ADP-LDmanHep biosynthesis, sedoheptulose-7P => ADP-LDmanHep (M00064)
